# Cellular respiration > oxidative phosphorylation > NADH dehydrogenase complex > assembly > assembly factor (NDUFAF6)

Organism: Lotus japonicus
Source: MapMan bin assignment (MapMan store resource 543)

Genes assigned to this bin (1):
- lotjagi2g1v0426100

Identifier: 2.4.1.5.7
Parent bin: Cellular respiration > oxidative phosphorylation > NADH dehydrogenase complex > assembly
